Arginine biosynthesis II (acetyl cycle)

Organism: Theobroma cacao
Source: Plant Reactome R-TCA-1119622; GO: obsolete L-arginine biosynthetic process via ornithine (GO:0042450)

Inferred computationally, by protein orthology, from the curated rice pathway; names of forms and residue numbers follow that pathway's proteins.

Part of: Amino acid biosynthesis

Steps, following the curated links (steps without a link are placed after those that make their inputs):

Step 1. L-Glu converts to NAcGlu
L-Glu + Ac-CoA → NAcGlu + CoA-SH
Location: plastid stroma
Catalysed by: TCM_000809, L-glutamate N-acetyltransferase activity, acting on acetyl-CoA as donor (EC 2.3.1.1)
Where:
  L-Glu = L-glutamate(1-)
  Ac-CoA = acetyl-CoA(4-)
  NAcGlu = N-acetyl-L-glutamic acid
  CoA-SH = coenzyme A(4-)
Next: step 2

Step 2. Conversion of NAcGlu to N-acetylglutamyl phosphate
NAcGlu + ATP → N-acetylglutamyl-phosphate + ADP
Location: plastid stroma
Catalysed by: Homologues of acetylglutamate kinase, acetylglutamate kinase activity (EC 2.7.2.8)
Where:
  N-acetylglutamyl-phosphate = N-acetyl-L-gamma-glutamyl phosphate
  Homologues of acetylglutamate kinase = any of TCM_014819, TCM_036203
Next: step 3

Step 3. Conversion of N-acetylglutamyl phosphate to N-acetyl-L-glutamate-5-semialdehyde
N-acetylglutamyl-phosphate + NADPH → N-acetyl-L-glutamate 5-semialdehyde + NADP+ + Pi
Location: plastid stroma
Catalysed by: TCM_006992, N-acetyl-gamma-glutamyl-phosphate reductase (NADP+) activity (EC 1.2.1.38)
Where:
  N-acetyl-L-glutamate 5-semialdehyde = 2-acetamido-5-oxopentanoic acid
Next: step 4

Step 4. Conversion of L-Glu to N-acetyl-L-ornithine
L-Glu + N-acetyl-L-glutamate 5-semialdehyde → N-acetyl-L-ornithine + 2OG
Location: plastid stroma
Catalysed by: TCM_027346, aspartate-semialdehyde dehydrogenase (NADP+) activity (EC 1.2.1.11)
Where:
  N-acetyl-L-ornithine = N(2)-acetyl-L-ornithine
  2OG = 2-oxoglutarate(2-)
Next: step 5
Leads on, in another pathway, to: Synthesis of L-Ornithine catalyzed by deacetylase (in Arginine biosynthesis)

Step 5. Synthesis of L-Ornithine catalyzed by acetyltransferase
N-acetyl-L-ornithine + L-Glu → L-Orn + NAcGlu
Location: plastid stroma
Catalysed by: TCM_021988, L-glutamate N-acetyltransferase activity, acting on acetyl-L-ornithine as donor (EC 2.3.1.35)
Where:
  L-Orn = L-ornithinium(1+)
Next: step 6
Leads on, in another pathway, to: ornithine carbamoyltransferase (in Proline biosynthesis V (from arginine)); Conversion of L-Ornithine to L-citrulline (in Arginine biosynthesis); ornithine carbamoyltransferase (L-ornithine to L-citrulline) (in Citrulline biosynthesis)

Step 6. Ornithine carbamoyltransferase
L-Orn + CAP → L-Cit + Pi
Location: plastid stroma
Where:
  CAP = carbamoyl phosphate
  L-Cit = L-citrulline zwitterion

Step 7. Conversion of L-citrulline to L-argininosuccinate
L-Asp + L-Cit + ATP → N-(L-Arginino)succinate + PPi + adenosine 5'-monophosphate
Location: plastid stroma
Catalysed by: TCM_014608, argininosuccinate synthase activity (EC 6.3.4.5)
Where:
  L-Asp = L-aspartate(1-)
  N-(L-Arginino)succinate = (N(omega)-L-arginino)succinate(1-)
Follows, from another pathway: Conversion of L-Ornithine to L-citrulline (in Arginine biosynthesis)

Participating genes (7): TCM_000809, TCM_006992, TCM_014608, TCM_014819, TCM_021988, TCM_027346, TCM_036203